One subsystem of 2126739.4 (emmamglass/ProbioticsAndWomensHealth), a genome-scale metabolic model of Faecalibacillus faecis: 5 reactions and 7 genes.
The model file names no subsystems; reactions are grouped by the subsystem or pathway that their identifiers have in BiGG, VMH, KEGG or MetaCyc, so a group may be only a fragment of its pathway.
Gene identifiers with a prefix, such as ebm:SG0102_28790, appear to be sequence matches in KEGG and can belong to other species.

reaction | equation | compartment | EC | gene rule | PMID
ATP:5-fluorodeoxyuridine 5'-phosphotransferase | Floxuridine + ATP <-> 5-Fluorodeoxyuridine monophosphate + ADP + H+ | cytosol | 2.7.1.21 | ebm:SG0102_28790 | -
ATP:5-fluorouridine 5'-phosphotransferase | 5-Fluorouridine + ATP <-> 5-Fluorouridine monophosphate + ADP + H+ | cytosol | 2.7.1.48 | dfs:HGD76_05400 or erm:EYR00_06835 | -
6-thioinosine 5'-monophosphate:NAD+ oxidoreductase | 6-Thioinosine 5'-monophosphate + H2O + NAD <-> 6-Thioxanthine 5'-monophosphate + NADH + H+ | cytosol | 1.1.1.205 | ncl:C5F47_08225 or erm:EYR00_05310 | -
6-Thioxanthine 5'-Monophosphate:L-Glutamine Amido-Ligase (Amp-Forming) | H2O + ATP + L-Glutamine + 6-Thioxanthine 5'-monophosphate <-> 6-Thioguanosine monophosphate + PPi + AMP + L-Glutamate + 3 H+ | cytosol | 6.3.5.2 | erm:EYR00_08205 | -
5'-deoxy-5-fluorocytidine aminohydrolase | 5'-Deoxy-5-fluorocytidine + H2O + H+ <-> Doxifluridine + NH3 | cytosol | 3.5.4.5 | ebm:SG0102_25440 | -

Subsystem: Drug metabolism - other enzymes